Thiamine metabolism in unclassified Oscillibacter (metagenomic species pangenome msp_0640)
Subsystem of Gut microbiome atlas model msp_0640, a genome-scale metabolic model of unclassified Oscillibacter (metagenomic species pangenome msp_0640). It holds 10 reactions.
The model file names no subsystems; reactions are grouped by the subsystem or pathway that their identifiers have in BiGG, VMH, KEGG or MetaCyc, so a group may be only a fragment of its pathway.

1. ATP:4-amino-5-hydroxymethyl-2-methylpyrimidine 5-phosphotransferase (rxn02484), EC 2.7.1.49
   ATP + Toxopyrimidine → ADP + 4-Amino-5-phosphomethyl-2-methylpyrimidine  (cytosol)

2. ATP:4-amino-2-methyl-5-phosphomethylpyrimidine phosphotransferase (rxn03108), EC 2.7.4.7
   ATP + 4-Amino-5-phosphomethyl-2-methylpyrimidine ⇌ ADP + 4-Amino-2-methyl-5-diphosphomethylpyrimidine  (cytosol)

3. 2-Methyl-4-amino-5-hydroxymethylpyrimidine-diphosphate:4-methyl-5- (rxn02305), EC 2.5.1.3
   H+ + 4-Methyl-5--2-phosphoethyl-thiazole + 4-Amino-2-methyl-5-diphosphomethylpyrimidine ⇌ PPi + Thiamine phosphate  (cytosol)

4. thiamin phosphatase, extracellular (rxn01539), EC 3.1.3.-, 3.1.3.2
   H2O + Thiamine phosphate → Phosphate + H+ + Thiamin  (cytosol)

5. ATP:thiamin pyrophosphotransferase (rxn00440), EC 2.7.6.2
   ATP + Thiamin → AMP + TPP  (cytosol)

6. Thiamin diphosphate phosphohydrolase (rxn00436), EC 3.6.1.15
   H2O + TPP → Phosphate + H+ + Thiamine phosphate  (cytosol)

7. ATP:thiamin pyrophosphotransferase (rxn00437), EC 2.7.4.15, 2.7.6.2
   ATP + TPP ⇌ ADP + Thiamin triphosphate  (cytosol)

8. ATP:4-methyl-5-(2-hydroxyethyl)-thiazole 2-phosphotransferase (rxn03075), EC 2.7.1.50
   ATP + 4-Methyl-5--2-hydroxyethyl-thiazole → ADP + 4-Methyl-5--2-phosphoethyl-thiazole  (cytosol)

9. 1-Deoxy-D-xylulose-5-phosphate pyruvate-lyase (carboxylating) (rxn03909), EC 2.2.1.7
   Pyruvate + H+ + Glyceraldehyde3-phosphate → CO2 + 1-deoxy-D-xylulose5-phosphate  (cytosol)

10. L-cysteine:[ThiI] sulfurtransferase (rxn07292), EC 2.8.1.7
   L-Cysteine + C15811 ⇌ L-Alanine + C15812  (cytosol)